MapMan bin: RNA biosynthesis > transcriptional regulation > B3  transcription factor superfamily > transcription factor (ARF)
Species: Brassica napus
Database: MapMan bin assignment (PLAZA 5.0)
Identifier: 15.5.5.1
Parent bin: RNA biosynthesis > transcriptional regulation > B3  transcription factor superfamily

Genes assigned to this bin (74):
A07p43120, A09p25240, A06p15370, A06p19980, C02p61820, A09p25270, BNapus_Darmor_BZH_scaffold_38p01350, A09p25200, A09p19160, A01p28780, A05p01270, C07p23700, C07p26610, A06p28710, A05p01260, A01p08060, C01p09040, C06p39160, A09p02390, A09p36120, C09p08400, A02p06470, A05p11700, C05p18310, C04p15150,
C01p36460, A08p24510, C08p19760, A06p16050, C05p17600, A06p47260, A03p59440, C03p65050, A10p19290, C05p29230, C09p03050, A08p29930, C04p23130, C04p26280, A09p02960, A01p33160, A04p10500, C09p24170, A09p24770, C07p57460, C04p01400, A03p54880, A06p16100, C03p76680, A07p16210,
A07p32940, C09p55450, C07p53270, A10p17660, C06p30760, C04p14280, A05p18170, A09p07480, C09p34410, A07p18910, C07p27100, C06p51770, A09p25320, A01p15260, C01p19190, A07p27800, C04p44000, A04p26090, C04p63430, A08p29650, C03p30650, C09p53100, C09p33870, C08p19310
